Redox homeostasis > glutathione-based redox regulation > glutathione biosynthesis
Magnolia biondii, MapMan bin assignment (PLAZA 5.0)

Identifier: 10.3.1
Parent bin: Redox homeostasis > glutathione-based redox regulation
Child terms with annotated genes: Redox homeostasis > glutathione-based redox regulation > glutathione biosynthesis > gamma-glutamyl:cysteine ligase (1); Redox homeostasis > glutathione-based redox regulation > glutathione biosynthesis > glutathione synthetase (GS) (1)

Redox homeostasis > glutathione-based redox regulation > glutathione biosynthesis > gamma-glutamyl:cysteine ligase (1):
MBI18_g34593_MAGBIO

Redox homeostasis > glutathione-based redox regulation > glutathione biosynthesis > glutathione synthetase (GS) (1):
MBI17_g18114_MAGBIO
